Nucleotide Salvage Pathway in Nocardia brasiliensis ATCC 700358 HUJEG 1
Subsystem of EMBL GEMs Nocardia brasiliensis ATCC 700358 HUJEG 1, a genome-scale metabolic model of Nocardia brasiliensis ATCC 700358 HUJEG 1. It holds 99 reactions and 79 genes.
The model file names no subsystems; reactions are grouped by the subsystem or pathway that their identifiers have in BiGG, VMH, KEGG or MetaCyc, so a group may be only a fragment of its pathway.

1. Adenosine deaminase (ADA), EC 3.5.4.4
   Adenosine + H+ + H2O -> Inosine + Ammonium  (cytosol)
   Genes: WP_014980870.1 or WP_014981901.1 or WP_014985444.1

2. Inosine hydrolase (INSH), EC 3.2.2.8
   H2O + Inosine -> Hypoxanthine + D-Ribose  (cytosol)
   Genes: WP_041564053.1

3. Hypoxanthine dehydrogenase (HXAND), EC 1.17.1.4
   H2O + Hypoxanthine + Nicotinamide adenine dinucleotide -> H+ + Nicotinamide adenine dinucleotide - reduced + Xanthine  (cytosol)
   Genes: WP_014984058.1 or WP_041563896.1 or WP_081594222.1

4. Purine-nucleoside phosphorylase (Xanthosine) (PUNP7), EC 2.4.2.1
   Phosphate + Xanthosine <-> Alpha-D-Ribose 1-phosphate + Xanthine  (cytosol)
   Genes: WP_014981911.1

5. Purine-nucleoside phosphorylase (Adenosine) (PUNP1), EC 2.4.2.1
   Adenosine + Phosphate <-> Adenine + Alpha-D-Ribose 1-phosphate  (cytosol)
   Genes: WP_014981911.1

6. Adenine deaminase (ADD), EC 3.5.4.2
   Adenine + H+ + H2O -> Hypoxanthine + Ammonium  (cytosol)
   Genes: WP_014982443.1

7. Hypoxanthine phosphoribosyltransferase (Hypoxanthine) (HXPRT), EC 2.4.2.8
   Hypoxanthine + 5-Phospho-alpha-D-ribose 1-diphosphate -> IMP + Diphosphate  (cytosol)
   Genes: WP_014981255.1 or WP_014984254.1

8. Purine-nucleoside phosphorylase (Inosine) (PUNP5), EC 2.4.2.15
   Inosine + Phosphate <-> Hypoxanthine + Alpha-D-Ribose 1-phosphate  (cytosol)
   Genes: WP_014981911.1

9. Purine-nucleoside phosphorylase (Deoxyinosine) (PUNP6), EC 2.4.2.4
   Deoxyinosine + Phosphate <-> 2-Deoxy-D-ribose 1-phosphate + Hypoxanthine  (cytosol)
   Genes: WP_014981911.1

10. Purine-nucleoside phosphorylase (Deoxyadenosine) (PUNP2), EC 2.4.2.1
   Deoxyadenosine + Phosphate <-> 2-Deoxy-D-ribose 1-phosphate + Adenine  (cytosol)
   Genes: WP_014981911.1

11. Purine-nucleoside phosphorylase (Deoxyguanosine) (PUNP4), EC 2.4.2.4
   Deoxyguanosine + Phosphate <-> 2-Deoxy-D-ribose 1-phosphate + Guanine  (cytosol)
   Genes: WP_014981911.1

12. Thymidine phosphorylase (TMDPP), EC 2.4.2.4
   Phosphate + Thymidine <-> 2-Deoxy-D-ribose 1-phosphate + Thymine  (cytosol)
   Genes: WP_014981900.1

13. Guanine deaminase (GUAD), EC 3.5.4.3
   Guanine + H+ + H2O -> Ammonium + Xanthine  (cytosol)
   Genes: WP_014983064.1

14. Xanthine dehydrogenase (XAND), EC 1.17.1.4
   H2O + Nicotinamide adenine dinucleotide + Xanthine -> H+ + Nicotinamide adenine dinucleotide - reduced + Urate  (cytosol)
   Genes: WP_014984058.1 or WP_014984145.1 or WP_041563896.1 or WP_081594222.1

15. Xanthine phosphoribosyltransferase (XPPT), EC 2.4.2.8
   5-Phospho-alpha-D-ribose 1-diphosphate + Xanthine -> Diphosphate + Xanthosine 5'-phosphate  (cytosol)
   Genes: WP_014984254.1

16. Guanine phosphoribosyltransferase (GUAPRT), EC 2.4.2.8
   Guanine + 5-Phospho-alpha-D-ribose 1-diphosphate -> GMP + Diphosphate  (cytosol)
   Genes: WP_014984254.1

17. Guanylate kinase (GMP:ATP) (GK1), EC 2.7.4.8
   ATP + GMP <-> ADP + GDP  (cytosol)
   Genes: WP_014986449.1

18. Purine-nucleoside phosphorylase (Guanosine) (PUNP3), EC 2.4.2.15
   Guanosine + Phosphate <-> Guanine + Alpha-D-Ribose 1-phosphate  (cytosol)
   Genes: WP_014981911.1

19. Adenine phosphoribosyltransferase (ADPT), EC 2.4.2.8
   Adenine + 5-Phospho-alpha-D-ribose 1-diphosphate -> AMP + Diphosphate  (cytosol)
   Genes: WP_014985138.1 or CEQ30_RS02365 [WP_014986561_1]

20. Adenylate kinase (ADK1), EC 2.7.4.3
   AMP + ATP <-> 2 ADP  (cytosol)
   Genes: WP_014981724.1

21. Adentylate kinase (GTP) (ADK3), EC 2.7.4.4
   AMP + GTP <-> ADP + GDP  (cytosol)
   Genes: WP_014981724.1

22. Adenylate cyclase (ADNCYC), EC 4.6.1.1
   ATP -> CAMP + Diphosphate  (cytosol)
   Genes: WP_014980877.1 or WP_014981597.1 or garA [WP_014984396_1] or WP_041564935.1

23. 3',5'-cyclic-nucleotide phosphodiesterase (PDE1), EC 3.1.4.53
   CAMP + H2O -> AMP + H+  (cytosol)
   Genes: CEQ30_RS34440 [WP_042258020_1] or WP_051066830.1

24. Adenosine kinase (ADNK1), EC 2.7.1.74
   Adenosine + ATP -> ADP + AMP + H+  (cytosol)
   Genes: WP_014983092.1

25. ADPribose diphosphatase (ADPRDP), EC 3.6.1.13
   ADPribose + H2O -> AMP + 2 H+ + Alpha-D-Ribose 5-phosphate  (cytosol)
   Genes: WP_014983255.1 or WP_014983571.1 or WP_014983710.1 or WP_014989198.1 or WP_041564623.1 or CEQ30_RS29485 [WP_081594261_1]

26. AMP nucleosidase (AMPN), EC 3.2.2.4
   AMP + H2O -> Adenine + Alpha-D-Ribose 5-phosphate  (cytosol)
   Genes: WP_014987431.1

27. Ap4A synthetase (AP4AS), EC 2.7.7
   2 ATP + H+ -> P1,P4-Bis(5'-adenosyl) tetraphosphate + Diphosphate  (cytosol)
   Genes: WP_014981281.1

28. Ap4A hydrolase (AP4AH), EC 3.6.1.41
   P1,P4-Bis(5'-adenosyl) tetraphosphate + H2O -> 2 ADP + 2 H+  (cytosol)
   Genes: WP_014986593.1

29. ATP amine hydrolysis (spontaneous) (ATPHs), EC 3.5.4.18
   ATP + H+ + H2O -> ITP + Ammonium  (cytosol)
   Genes: none (spontaneous)

30. Adentylate kinase (ITP) (ADK4)
   AMP + ITP <-> ADP + IDP  (cytosol)
   Genes: WP_014981724.1

31. Nucleoside-triphosphatase (ITP) (NTP10), EC 3.6.1.5
   H2O + ITP -> H+ + IDP + Phosphate  (cytosol)
   Genes: WP_014981009.1 or WP_041564753.1

32. Nucleoside triphosphate pyrophosphorylase (itp) (NTPP9), EC 3.6.1.8
   H2O + ITP -> H+ + IMP + Diphosphate  (cytosol)
   Genes: WP_014982118.1

33. Cytosine deaminase (CSND), EC 3.5.4.1
   Cytosine + H+ + H2O -> Ammonium + Uracil  (cytosol)
   Genes: WP_014981041.1 or WP_041564594.1

34. Pyrimidine oxygenase (PYROX)
   H+ + Nicotinamide adenine dinucleotide - reduced + O2 + Uracil -> Nicotinamide adenine dinucleotide + Ureidoacrylate peracid  (cytosol)
   Genes: (WP_014981356.1 and WP_014987051.1) or (WP_014981356.1 and WP_014987214.1) or (WP_014987051.1 and WP_014987301.1)

35. Peroxyureidoacrylate hydrolase (URACPAH), EC 3.5.1.110
   H2O + Ureidoacrylate peracid -> Carbamate + H+ + Peroxyaminoacrylate  (cytosol)
   Genes: WP_014986121.1

36. Carbamate deaminase (CBMD), EC 4.2.1.104
   Carbamate + 2 H+ -> CO2 + Ammonium  (cytosol)
   Genes: none (spontaneous)

37. Peroxyaminoacrylate reductase (POAACR)
   Nicotinamide adenine dinucleotide - reduced + Peroxyaminoacrylate -> 3-Aminoacrylate + H2O + Nicotinamide adenine dinucleotide  (cytosol)
   Genes: WP_014983460.1

38. 3-aminoacrylate hydrolase (3AMACHYD), EC 3.5.1.-
   3-Aminoacrylate + H+ + H2O -> Malonate semialdehyde + Ammonium  (cytosol)
   Genes: WP_014981231.1 or WP_014983039.1

39. Uracil phosphoribosyltransferase (UPPRT), EC 2.4.2.9
   5-Phospho-alpha-D-ribose 1-diphosphate + Uracil -> Diphosphate + UMP  (cytosol)
   Genes: upp [WP_014981908_1] or WP_086006296.1

40. 5'-nucleotidase (UMP) (NTD2), EC 3.1.3.5
   H2O + UMP -> Phosphate + Uridine  (cytosol)
   Genes: WP_014986421.1

41. Uridine kinase  ATPUridine (URIK1), EC 2.7.1.48
   ATP + Uridine -> ADP + H+ + UMP  (cytosol)
   Genes: WP_014988341.1

42. UMP kinase (UMPK), EC 2.7.4.4
   ATP + UMP <-> ADP + UDP  (cytosol)
   Genes: pyrH [WP_014987009_1] or WP_041563775.1

43. Uridine kinase (GTP:Uridine) (URIK2), EC 2.7.1.48
   GTP + Uridine -> GDP + H+ + UMP  (cytosol)
   Genes: WP_014988341.1

44. Cytidine deaminase (CYTD), EC 3.5.4.5
   Cytidine + H+ + H2O -> Ammonium + Uridine  (cytosol)
   Genes: WP_014981898.1

45. ATP:cytidine 5'-phosphotransferase (CYTDK1), EC 2.7.1.48
   ATP + Cytidine -> ADP + CMP + H+  (cytosol)
   Genes: WP_014988341.1

46. Cytidine kinase (GTP) (CYTDK2), EC 2.7.1.48
   Cytidine + GTP -> CMP + GDP + H+  (cytosol)
   Genes: WP_014988341.1

47. Cytidylate kinase (CMP) (CYTK1), EC 2.7.4.25
   ATP + CMP <-> ADP + CDP  (cytosol)
   Genes: WP_041563775.1

48. Nucleoside-diphosphate kinase (ATP:CDP) (NDPK3), EC 2.7.4.6
   ATP + CDP <-> ADP + CTP  (cytosol)
   Genes: WP_014982623.1 or WP_014982636.1

49. Nucleoside-triphosphatase (CTP) (NTP5), EC 3.6.1.5
   CTP + H2O -> CDP + H+ + Phosphate  (cytosol)
   Genes: WP_014981009.1 or WP_041564753.1

50. Ribonucleoside-diphosphate reductase (CDP) (RNDR3), EC 1.17.4.1
   CDP + Reduced thioredoxin -> DCDP + H2O + Oxidized thioredoxin  (cytosol)
   Genes: trxA [WP_014983374_1] or trxA [WP_014989212_1] or (WP_014987227.1 and WP_041563008.1)

51. Cytidylate kinase (dCMP) (CYTK2), EC 2.7.4.25
   ATP + DCMP <-> ADP + DCDP  (cytosol)
   Genes: WP_041563775.1

52. Nucleoside-diphosphate kinase (ATP:dCDP) (NDPK7), EC 2.7.4.6
   ATP + DCDP <-> ADP + DCTP  (cytosol)
   Genes: WP_014982623.1 or WP_014982636.1

53. DCTP deaminase (DCTPD), EC 3.5.4.13
   DCTP + H+ + H2O -> DUTP + Ammonium  (cytosol)
   Genes: WP_014988880.1

54. DUTP diphosphatase (DUTPDP), EC 3.6.1.23
   DUTP + H2O -> DUMP + H+ + Diphosphate  (cytosol)
   Genes: WP_014983710.1 or WP_014988185.1 or WP_086006298.1

55. Thymidylate synthase (TMDS), EC 2.1.1.45
   DUMP + 5,10-Methylenetetrahydrofolate -> 7,8-Dihydrofolate + DTMP  (cytosol)
   Genes: WP_014980864.1 or WP_051066838.1

56. DTMP kinase (DTMPK), EC 2.7.4.9
   ATP + DTMP <-> ADP + DTDP  (cytosol)
   Genes: WP_041563072.1

57. Nucleoside-diphosphate kinase (ATP:dTDP) (NDPK4), EC 2.7.4.6
   ATP + DTDP <-> ADP + DTTP  (cytosol)
   Genes: WP_014982623.1 or WP_014982636.1

58. Nucleoside triphosphate pyrophosphorylase (dttp) (NTPP7), EC 3.6.1.19
   DTTP + H2O -> DTMP + H+ + Diphosphate  (cytosol)
   Genes: WP_014983710.1 or WP_014988185.1

59. Nucleoside-diphosphate kinase (ATP:dUDP) (NDPK6), EC 2.7.4.6
   ATP + DUDP <-> ADP + DUTP  (cytosol)
   Genes: WP_014982623.1 or WP_014982636.1

60. Nucleoside triphosphate pyrophosphorylase (dctp) (NTPP3), EC 3.6.1.65
   DCTP + H2O -> DCMP + H+ + Diphosphate  (cytosol)
   Genes: WP_014983710.1 or WP_014986131.1 or WP_014988185.1

61. Nucleoside triphosphate pyrophosphorylase (ctp) (NTPP4), EC 3.6.1.8
   CTP + H2O -> CMP + H+ + Diphosphate  (cytosol)
   Genes: WP_014986131.1 or WP_014988185.1

62. Deoxyadenosine deaminase (DADA), EC 3.5.4.4
   Deoxyadenosine + H+ + H2O -> Deoxyinosine + Ammonium  (cytosol)
   Genes: WP_014980870.1 or WP_014985444.1

63. Diguanylate cyclase (DGUNC)
   2 GTP -> 2 Diphosphate + Cyclic diguanosine monophosphate  (cytosol)
   Genes: WP_014982468.1 or WP_014986275.1 or WP_014986288.1 or WP_014987163.1 or WP_041562658.1 or WP_051066564.1 or WP_081593983.1

64. GTP diphosphohydrolase (GTPH1), EC 3.6.1.5
   GTP + 2 H2O -> GMP + 2 H+ + 2 Phosphate  (cytosol)
   Genes: CEQ30_RS02520 [WP_014986533_1]

65. GTP amine hydrolysis (spontaneous) (GTPHs)
   GTP + H+ + H2O -> Ammonium + XTP  (cytosol)
   Genes: none (spontaneous)

66. Nucleoside triphosphate pyrophosphorylase (xtp) (NTPP11), EC 3.6.1.66
   H2O + XTP -> H+ + Diphosphate + Xanthosine 5'-phosphate  (cytosol)
   Genes: WP_014982118.1

67. Guanylate cyclase (GUACYC), EC 4.6.1.2
   GTP -> 3',5'-Cyclic GMP + Diphosphate  (cytosol)
   Genes: garA [WP_014984396_1]

68. 3',5'-cyclic-nucleotide phosphodiesterase (PDE4), EC 3.1.4.35
   3',5'-Cyclic GMP + H2O -> GMP + H+  (cytosol)
   Genes: WP_051066830.1

69. Linear diguanylate phosphodiesterase (LDGUNPD)
   H2O + 5-Phosphoguanylyl(3->5)guanosine -> 2 GMP + H+  (cytosol)

70. Nucleoside-diphosphate kinase (ATP:GDP) (NDPK1), EC 2.7.4.6
   ATP + GDP <-> ADP + GTP  (cytosol)
   Genes: WP_014982623.1 or WP_014982636.1

71. Nucleoside-diphosphate kinase (ATP:UDP) (NDPK2), EC 2.7.4.6
   ATP + UDP <-> ADP + UTP  (cytosol)
   Genes: WP_014982623.1 or WP_014982636.1

72. Nucleoside triphosphate pyrophosphorylase (utp) (NTPP8), EC 3.6.1.8
   H2O + UTP -> H+ + Diphosphate + UMP  (cytosol)
   Genes: WP_014988185.1

73. Nicotinate-nucleotide adenylyltransferase (NNATr), EC 2.7.7.18
   ATP + H+ + Nicotinate D-ribonucleotide <-> Deamino-NAD+ + Diphosphate  (cytosol)
   Genes: WP_014982670.1 or WP_014983407.1

74. 5'-nucleotidase (XMP) (NTD10pp), EC 3.1.3.5
   H2O + Xanthosine 5'-phosphate -> Phosphate + Xanthosine  (periplasm)
   Genes: WP_051066969.1

75. 5'-nucleotidase (IMP) (NTD11pp), EC 3.1.3.5
   H2O + IMP -> Inosine + Phosphate  (periplasm)
   Genes: WP_051066969.1

76. 5'-nucleotidase (UMP) (NTD2pp), EC 3.1.3.5
   H2O + UMP -> Phosphate + Uridine  (periplasm)
   Genes: WP_051066969.1

77. 5'-nucleotidase (dCMP) (NTD3pp), EC 3.1.3.89
   DCMP + H2O -> Deoxycytidine + Phosphate  (periplasm)
   Genes: WP_051066969.1

78. 5'-nucleotidase (CMP) (NTD4pp), EC 3.1.3.91
   CMP + H2O -> Cytidine + Phosphate  (periplasm)
   Genes: WP_051066969.1

79. 5'-nucleotidase (dTMP) (NTD5pp), EC 3.1.3.89
   DTMP + H2O -> Phosphate + Thymidine  (periplasm)
   Genes: WP_051066969.1

80. 5'-nucleotidase (dAMP) (NTD6pp), EC 3.1.3.89
   DAMP + H2O -> Deoxyadenosine + Phosphate  (periplasm)
   Genes: WP_051066969.1

81. 5'-nucleotidase (AMP) (NTD7pp), EC 3.1.3.5
   AMP + H2O -> Adenosine + Phosphate  (periplasm)
   Genes: WP_051066969.1

82. 5'-nucleotidase (dGMP) (NTD8pp), EC 3.1.3.89
   DGMP + H2O -> Deoxyguanosine + Phosphate  (periplasm)
   Genes: WP_051066969.1

83. 5'-nucleotidase (GMP) (NTD9pp), EC 3.1.3.5
   GMP + H2O -> Guanosine + Phosphate  (periplasm)
   Genes: WP_051066969.1

84. Nucleoside-triphosphatase (GTP) (NTP3), EC 3.6.5.6
   GTP + H2O -> GDP + H+ + Phosphate  (cytosol)
   Genes: WP_014981009.1 or WP_041564753.1

85. Nucleoside triphosphate pyrophosphorylase (gtp) (NTPP2), EC 3.6.1.8
   GTP + H2O -> GMP + H+ + Diphosphate  (cytosol)
   Genes: WP_014983710.1 or WP_014988185.1

86. Nucleoside triphosphate pyrophosphorylase (atp) (NTPP6), EC 3.6.1.8
   ATP + H2O -> AMP + H+ + Diphosphate  (cytosol)
   Genes: WP_014988185.1

87. Nucleoside triphosphate tripolyhydrolase (NTPTP2)
   GTP + H2O -> Guanosine + Inorganic triphosphate  (cytosol)
   Genes: WP_014982785.1

88. Ribonucleoside-diphosphate reductase (ADP) (RNDR1), EC 1.17.4.1
   ADP + Reduced thioredoxin -> DADP + H2O + Oxidized thioredoxin  (cytosol)
   Genes: trxA [WP_014983374_1] or trxA [WP_014989212_1]

89. Deoxyadenylate kinase (DADK), EC 2.7.4.3
   ATP + DAMP <-> ADP + DADP  (cytosol)
   Genes: WP_041563219.1

90. Nucleoside-diphosphate kinase (ATP:dADP) (NDPK8), EC 2.7.4.6
   ATP + DADP <-> ADP + DATP  (cytosol)
   Genes: WP_014982623.1 or WP_014982636.1

91. Nucleoside triphosphate pyrophosphorylase (datp) (NTPP5), EC 3.6.1.19
   DATP + H2O -> DAMP + H+ + Diphosphate  (cytosol)
   Genes: WP_014988185.1

92. Ribonucleoside-diphosphate reductase (GDP) (RNDR2), EC 1.17.4.1
   GDP + Reduced thioredoxin -> DGDP + H2O + Oxidized thioredoxin  (cytosol)
   Genes: trxA [WP_014983374_1] or trxA [WP_014989212_1] or (WP_014987227.1 and WP_041563008.1)

93. Deoxyguanylate kinase (dGMP:ATP) (DGK1), EC 2.7.4.8
   ATP + DGMP <-> ADP + DGDP  (cytosol)
   Genes: WP_014986449.1

94. Nucleoside-diphosphate kinase (ATP:dGDP) (NDPK5), EC 2.7.4.6
   ATP + DGDP <-> ADP + DGTP  (cytosol)
   Genes: WP_014982623.1 or WP_014982636.1

95. Nucleoside triphosphate pyrophosphorylase (dgtp) (NTPP1), EC 3.6.1.19
   DGTP + H2O -> DGMP + H+ + Diphosphate  (cytosol)
   Genes: WP_014983710.1 or WP_014988185.1

96. Nucleoside triphosphate tripolyhydrolase (NTPTP1), EC 3.1.5.1
   DGTP + H2O -> Deoxyguanosine + Inorganic triphosphate  (cytosol)
   Genes: WP_014982785.1

97. Ribonucleoside-diphosphate reductase (UDP) (RNDR4), EC 1.17.4.1
   Reduced thioredoxin + UDP -> DUDP + H2O + Oxidized thioredoxin  (cytosol)
   Genes: trxA [WP_014983374_1] or trxA [WP_014989212_1]

98. Ribonucleoside-triphosphate reductase (ATP) (flavodoxin) (RNTR1c)
   ATP + Flavodoxin (reduced) - obsolete -> DATP + H2O + Flavodoxin (oxidized) - obsolete  (cytosol)

99. Thymidine kinase (ATP:thymidine) (TMDK1), EC 2.7.1.21
   ATP + Thymidine -> ADP + DTMP + H+  (cytosol)

Genes: WP_014981231.1, WP_014983039.1, WP_014980870.1, WP_014981901.1, WP_014985444.1, WP_014982443.1, WP_014981724.1, WP_014980877.1, WP_014981597.1, garA, WP_041564935.1, WP_014983092.1, WP_014983255.1, WP_014983571.1, WP_014983710.1, WP_014989198.1, WP_041564623.1, CEQ30_RS29485, WP_014985138.1, CEQ30_RS02365, WP_014987431.1, WP_014986593.1, WP_014981281.1, WP_014981041.1, WP_041564594.1, WP_014981898.1, WP_014988341.1, WP_041563775.1, WP_041563219.1, WP_014988880.1, WP_014986449.1, WP_014982468.1, WP_014986275.1, WP_014986288.1, WP_014987163.1, WP_041562658.1, WP_051066564.1, WP_081593983.1, WP_041563072.1, WP_014988185.1, WP_086006298.1, CEQ30_RS02520, WP_014983064.1, WP_014984254.1, WP_014984058.1, WP_041563896.1, WP_081594222.1, WP_014981255.1, WP_041564053.1, WP_014982623.1, WP_014982636.1, WP_014982670.1, WP_014983407.1, WP_051066969.1, WP_014986421.1, WP_014981009.1, WP_041564753.1, WP_014982118.1, WP_014986131.1, WP_014982785.1, CEQ30_RS34440, WP_051066830.1, WP_014983460.1, WP_014981911.1, WP_014981356.1, WP_014987051.1, WP_014987214.1, WP_014987301.1, trxA, WP_014987227.1, WP_041563008.1, WP_014981900.1, WP_014980864.1, WP_051066838.1, pyrH, upp, WP_086006296.1, WP_014986121.1, WP_014984145.1